Metabolic network seed_Opt243277_1 of Vibrio cholerae serotype O1 (strain ATCC 39315 / El Tor Inaba N16961): one group of reactions.

- porphobilinogen:(4-[2-carboxyethyl]-3-[carboxymethyl]pyrrol-2-yl)methyltransferase (hydrolysing) (rxn00060): 4 porphobilinogen + H2O => hydroxymethylbilane + 4 NH4(+) [cytoplasm]. Genes: peg.4266
- Phosphoenolpyruvate:3-phosphoshikimate 5-O-(1-carboxyvinyl)-transferase (rxn02476): 3-phosphoshikimate + phosphoenolpyruvate <=> 5-O-(1-carboxyvinyl)-3-phosphoshikimate + phosphate [cytoplasm]. Genes: peg.1709
- O-Succinyl-L-homoserine succinate-lyase (deaminating; 2-oxobutanoate-forming) (rxn00740): O-succinyl-L-homoserine + H2O => 2-oxobutanoate + H(+) + succinate + NH4(+) [cytoplasm]. Genes: peg.2652
- R05611 (rxn12008): all-trans-heptaprenyl diphosphate + isopentenyl diphosphate => diphosphate + all-trans-octaprenyl diphosphate [cytoplasm]. Genes: peg.878 or peg.429
- R06858 (rxn04673): 1,4-dihydroxy-2-naphthoate + phytyl diphosphate => diphosphate + CO2 + demethylphylloquinone [cytoplasm]. Genes: peg.2642
- O-Acetyl-L-homoserine succinate-lyase (adding cysteine) (rxn02302): D-cystathionine + H(+) + acetate <=> O-acetyl-L-homoserine + L-cysteine [cytoplasm]. Genes: peg.2652
- 2-amino-4-hydroxy-6-hydroxymethyl-7,8-dihydropteridine:4-aminobenzoate 2-amino-4-hydroxydihydropteridine-6-methenyltransferase (rxn02200): 4-aminobenzoate + 6-hydroxymethyl-7,8-dihydropterin <=> 7,8-dihydropteroate + H2O [cytoplasm]. Genes: peg.628
- geranylgeranyl-diphosphate:isopentenyl-diphosphate transtransferase (rxn05287): (2E,6E,10E)-geranylgeranyl diphosphate + isopentenyl diphosphate => diphosphate + (2E,6E,10E,14E)-geranylfarnesyl diphosphate [cytoplasm]. Genes: peg.878 or peg.429
- R05612 (rxn03891): all-trans-hexaprenyl diphosphate + isopentenyl diphosphate => diphosphate + all-trans-heptaprenyl diphosphate [cytoplasm]. Genes: peg.878 or peg.429
- R05613 (rxn03892): (2E,6E,10E,14E)-geranylfarnesyl diphosphate + isopentenyl diphosphate => diphosphate + all-trans-hexaprenyl diphosphate [cytoplasm]. Genes: peg.878 or peg.429
- R02508 (rxn01816): D-cystathionine + H(+) + succinate <=> L-cysteine + O-succinyl-L-homoserine [cytoplasm]. Genes: peg.2652
- 2-amino-4-hydroxy-6-hydroxymethyl-7,8-dihydropteridine-diphosphate:4-aminobenzoate 2-amino-4-hydroxydihydropteridine-6-methenyltransferase (rxn02201): 4-aminobenzoate + (7,8-dihydropterin-6-yl)methyl diphosphate => diphosphate + 7,8-dihydropteroate [cytoplasm]. Genes: peg.628
- O3-acetyl-L-serine:thiosulfate 2-amino-2-carboxyethyltransferase (reducing, L-cysteine-forming) (rxn05733): thiosulfate + O-acetyl-L-serine + Thioredoxin <=> acetate + sulfite + trdox + L-cysteine [cytoplasm]. Genes: peg.956
- 2-methyl-4-amino-5-hydroxymethylpyrimidine-diphosphate:4-methyl-5-(2-phosphoethyl)-thiazole 2-methyl-4-aminopyridine-5-methenyltransferase (rxn02305): 4-amino-2-methyl-5-(diphosphooxymethyl)pyrimidine + H(+) + 4-methyl-5-(2-phosphooxyethyl)-thiazole <=> diphosphate + thiamine phosphate [cytoplasm]. Genes: peg.62
- S-adenosylmethioninamine:putrescine 3-aminopropyltransferase (rxn01406): S-methyl-5'-thioadenosine + spermidine + H(+) <=> S-adenosyl 3-(methylsulfanyl)propylamine + putrescine [cytoplasm]
- (2E,6E)-farnesyl-diphosphate:isopentenyl-diphosphate cistransferase (adding 8 isopentenyl units) (rxn04308): (2Z,6E,10E)-geranylgeranyl diphosphate + 7 isopentenyl diphosphate => 7 diphosphate + di-trans,octa-cis-undecaprenyl diphosphate [cytoplasm]. Genes: peg.4227
- all-trans-octaprenyl-diphosphate:4-hydroxybenzoate 3-octaprenyltransferase (rxn03893): all-trans-octaprenyl diphosphate + 4-hydroxybenzoate => diphosphate + 4-hydroxy-3-(all-trans-octaprenyl)benzoate [cytoplasm]. Genes: peg.94
- glycerone phosphate:iminosuccinate alkyltransferase (cyclizing) (rxn02988): Iminoaspartate + dihydroxyacetone phosphate => H(+) + quinolinate + phosphate + 2 H2O [cytoplasm]. Genes: peg.1808
- ATP:cob(I)alamin Co-beta-adenosyltransferase (rxn08194): adenosylcob(III)alamin + triphosphate <=> Cbl + ATP + H(+) [cytoplasm]. Genes: peg.1026
- Phosphoenolpyruvate:UDP-N-acetyl-D-glucosamine 1-carboxyvinyl-transferase (rxn00461): UDP-N-acetyl-alpha-D-glucosamine + phosphoenolpyruvate <=> UDP-N-acetyl-3-O-(1-carboxyvinyl)-alpha-D-glucosamine + phosphate [cytoplasm]. Genes: peg.2484
- ATP:cob(I)yrinic acid-a,c-diamide Cobeta-adenosyltransferase (rxn03535): ATP + Cob(I)yrinate diamide + H(+) <=> adenosylcob(III)yrinate a,c-diamide + triphosphate [cytoplasm]. Genes: peg.1026
- phosphoenolpyruvate:D-arabinose-5-phosphate C-(1-carboxyvinyl)transferase (phosphate-hydrolysing, 2-carboxy-2-oxoethyl-forming) (rxn02331): D-arabinose 5-phosphate + phosphoenolpyruvate + H2O => 3-deoxy-alpha-D-manno-2-octulosonate-8-phosphate + phosphate [cytoplasm]. Genes: peg.2147
- trans,trans-Farnesyl-diphosphate:isopentenyl-diphosphate farnesyltranstransferase (rxn01486): (2E,6E)-farnesyl diphosphate + isopentenyl diphosphate => diphosphate + (2E,6E,10E)-geranylgeranyl diphosphate [cytoplasm]. Genes: peg.878 or peg.429
- ATP:L-methionine S-adenosyltransferase (rxn00126): ATP + L-methionine + H2O => diphosphate + S-adenosyl-L-methionine + phosphate [cytoplasm]. Genes: peg.467
- ATP:cobinamide Cobeta-adenosyltransferase (rxn05029): adenosylcob(III)inamide + triphosphate <=> ATP + Cobinamide + H(+) [cytoplasm]. Genes: peg.1026
- 5-amino-6-(D-ribitylamino)uracil butanedionetransferase (rxn03080): 6,7-dimethyl-8-(1-D-ribityl)lumazine + H(+) + phosphate + 2 H2O <=> 1-deoxy-L-glycero-tetrulose 4-phosphate + 4--1-D-Ribitylamino-5-aminouracil [cytoplasm]. Genes: peg.4163
- Geranyl-diphosphate:isopentenyl-diphosphate geranyltrans-transferase (rxn01466): (2E)-geranyl diphosphate + isopentenyl diphosphate => diphosphate + (2E,6E)-farnesyl diphosphate [cytoplasm]. Genes: peg.878 or peg.429
- Farnesyl diphosphate:Isopentenyl diphosphate farnesyl cistransferase (rxn03843): (2E,6E)-farnesyl diphosphate + isopentenyl diphosphate => (2Z,6E,10E)-geranylgeranyl diphosphate + diphosphate [cytoplasm]. Genes: peg.4227
- 6,7-Dimethyl-8-(1-D-ribityl)lumazine:6,7-dimethyl-8-(1-D-ribityl)lumazine 2,3-butanediyltransferase (rxn00048): 2 6,7-dimethyl-8-(1-D-ribityl)lumazine + H(+) => 4--1-D-Ribitylamino-5-aminouracil + riboflavin [cytoplasm]. Genes: peg.2242
- 1,4-dihydroxy-2-naphthoate octaprenyltransferase (rxn08333): all-trans-octaprenyl diphosphate + H(+) + 1,4-dihydroxy-2-naphthoate => diphosphate + CO2 + 2-demethylmenaquinol-8 [cytoplasm]. Genes: peg.2642
- O3-acetyl-L-serine:hydrogen-sulfide 2-amino-2-carboxyethyltransferase (rxn00649): hydrogen sulfide + O-acetyl-L-serine => acetate + L-cysteine [cytoplasm]. Genes: peg.956
- Phosphoenolpyruvate:D-erythrose-4-phosphate C-(1-carboxyvinyl)transferase (phosphate hydrolysing, 2-carboxy-2-oxoethyl-forming) (rxn01332): D-erythrose 4-phosphate + phosphoenolpyruvate + H2O => 7-phospho-2-dehydro-3-deoxy-D-arabino-heptonate + phosphate [cytoplasm]. Genes: peg.695 or peg.4112 or peg.3864 or (peg.685 and peg.686)
- GPPSYN-RXN (rxn01213): dimethylallyl diphosphate + isopentenyl diphosphate => (2E)-geranyl diphosphate + diphosphate [cytoplasm]. Genes: peg.878 or peg.429

Group: Transferases: transferring alkyl or aryl groups, other than methyl groups (EC 2.5)
